Riboflavin metabolism - Citrobacter pasteurii
KEGG pathway cpar00740
Organism: Citrobacter pasteurii (Prokaryotes > Bacteria > Enterobacteria > Citrobacter)
Genes are placed on KEGG's reference pathway by orthology. The organism may not use every step.
Class: Metabolism > Metabolism of cofactors and vitamins

Riboflavin biosynthesis, plants and bacteria, GTP => riboflavin/FMN/FAD (module M00125, complete in this genome):
1) GTP => 2,5-Diamino-6-(5-phospho-D-ribosylamino)pyrimidin-4(3H)-one. GTP + 4 H2O <=> Formate + 2,5-Diamino-6-(5-phospho-D-ribosylamino)pyrimidin-4(3H)-one + 2 Orthophosphate (R00425, EC 3.5.4.25). Catalysed by GTP cyclohydrolase II: ribA (CUC49_08840).
2) 2,5-Diamino-6-(5-phospho-D-ribosylamino)pyrimidin-4(3H)-one => 5-Amino-6-(5'-phosphoribosylamino)uracil. 2,5-Diamino-6-(5-phospho-D-ribosylamino)pyrimidin-4(3H)-one + H2O <=> 5-Amino-6-(5'-phosphoribosylamino)uracil + Ammonia (R03459, EC 3.5.4.26). Catalysed by diaminohydroxyphosphoribosylaminopyrimidine deaminase / 5-amino-6-(5-phosphoribosylamino)uracil reductase: ribD (CUC49_01810).
3) 5-Amino-6-(5'-phosphoribosylamino)uracil => 5-Amino-6-(5'-phospho-D-ribitylamino)uracil. 5-Amino-6-(5'-phospho-D-ribitylamino)uracil + NADP+ <=> 5-Amino-6-(5'-phosphoribosylamino)uracil + NADPH + H+ (R03458, EC 1.1.1.193). Catalysed by diaminohydroxyphosphoribosylaminopyrimidine deaminase / 5-amino-6-(5-phosphoribosylamino)uracil reductase: ribD.
4) 5-Amino-6-(5'-phospho-D-ribitylamino)uracil => 5-Amino-6-(1-D-ribitylamino)uracil. 5-Amino-6-(5'-phospho-D-ribitylamino)uracil + H2O <=> 5-Amino-6-(1-D-ribitylamino)uracil + Orthophosphate (R07280, EC 3.1.3.104). Catalysed by FMN hydrolase / 5-amino-6-(5-phospho-D-ribitylamino)uracil phosphatase: CUC49_04030; FMN hydrolase / 5-amino-6-(5-phospho-D-ribitylamino)uracil phosphatase: CUC49_19660.
5) New starting compound: D-Ribulose 5-phosphate => L-3,4-Dihydroxybutan-2-one 4-phosphate. D-Ribulose 5-phosphate <=> L-3,4-Dihydroxybutan-2-one 4-phosphate + Formate (R07281, EC 4.1.99.12). Catalysed by 3,4-dihydroxy 2-butanone 4-phosphate synthase: ribB (CUC49_15745).
6) 5-Amino-6-(1-D-ribitylamino)uracil + L-3,4-Dihydroxybutan-2-one 4-phosphate => 6,7-Dimethyl-8-(D-ribityl)lumazine. 5-Amino-6-(1-D-ribitylamino)uracil + L-3,4-Dihydroxybutan-2-one 4-phosphate <=> 6,7-Dimethyl-8-(D-ribityl)lumazine + 2 H2O + Orthophosphate (R04457, EC 2.5.1.78). Catalysed by 6,7-dimethyl-8-ribityllumazine synthase: CUC49_01815.
7) 6,7-Dimethyl-8-(D-ribityl)lumazine => Riboflavin. 2 6,7-Dimethyl-8-(D-ribityl)lumazine <=> Riboflavin + 5-Amino-6-(1-D-ribitylamino)uracil (R00066, EC 2.5.1.9). Catalysed by riboflavin synthase: CUC49_07150.
8) Riboflavin => FMN. ATP + Riboflavin <=> ADP + FMN (R00549, EC 2.7.1.26). Catalysed by riboflavin kinase / FMN adenylyltransferase: CUC49_00120.
9) FMN => FAD. ATP + FMN <=> Diphosphate + FAD (R00161, EC 2.7.7.2). Catalysed by riboflavin kinase / FMN adenylyltransferase: CUC49_00120.

Further reactions:
  FMN => Riboflavin. FMN + H2O <=> Riboflavin + Orthophosphate (R00548, EC 3.1.3.102, 3.1.3.2). Catalysed by acid phosphatase (class B): aphA (CUC49_20995); FMN hydrolase / 5-amino-6-(5-phospho-D-ribitylamino)uracil phosphatase: CUC49_04030; FMN hydrolase / 5-amino-6-(5-phospho-D-ribitylamino)uracil phosphatase: CUC49_19660.
  Riboflavin => Reduced riboflavin. Reduced riboflavin + NADP+ <=> Riboflavin + NADPH + H+ (R05707, EC 1.5.1.41). Catalysed by NAD(P)H-flavin reductase: CUC49_19790.
  FMN => Reduced FMN. Reduced FMN + NAD+ <=> FMN + NADH + H+ (R05705, EC 1.5.1.41). Catalysed by NAD(P)H-flavin reductase: CUC49_19790.
  Dimethylallyl phosphate + Reduced FMN => Prenylated FMNH2. Dimethylallyl phosphate + Reduced FMN <=> Prenylated FMNH2 + Orthophosphate (R11225, EC 2.5.1.129). Catalysed by flavin prenyltransferase: CUC49_12050, CUC49_14165.
  FMN => Reduced FMN. Reduced FMN + NADP+ <=> FMN + NADPH + H+ (R05706, EC 1.5.1.38). Catalysed by FMN reductase: CUC49_04420.
  Riboflavin => Reduced riboflavin. Reduced riboflavin + NAD+ <=> Riboflavin + NADH + H+ (R09750, EC 1.5.1.41). Catalysed by NAD(P)H-flavin reductase: CUC49_19790.
  Dimethylallyl diphosphate => Dimethylallyl phosphate. Dimethylallyl diphosphate + H2O <=> Dimethylallyl phosphate + Orthophosphate (R12896, EC 3.6.1.-). Catalysed by ADP-ribose diphosphatase: CUC49_15690; phosphatase NudJ: CUC49_05935.
  Prenol => Dimethylallyl phosphate. Prenol + ATP <=> Dimethylallyl phosphate + ADP (R12897, EC 2.7.1.-). Catalysed by hydroxyethylthiazole kinase: CUC49_11065.

Modules complete in this genome:
  Riboflavin biosynthesis, plants and bacteria, GTP => riboflavin/FMN/FAD (M00125)
